Organism: Zeimonas arvi. Proteins placed by automatic annotation (unreviewed entries).

Member: anhydro-N-acetylmuramic acid kinase (EC 2.7.1.170). Genes: anmK (FHP08_10115, A0A5C8NZA7)
  1,6-anhydro-N-acetyl-beta-muramate + ATP + H2O = N-acetyl-D-muramate 6-phosphate + ADP + H(+) [RHEA:24952]

Pathway: 1,6-anhydro-N-acetylmuramate degradation (amino-sugar metabolism) in Zeimonas arvi.
